GMP biosynthesis in Zafaria cholistanensis

Class: Purine metabolism. Proteins placed by automatic annotation (unreviewed entries).

Sub-pathway: GMP from XMP (L-Gln route)
Step 1 of 1: GMP synthase (glutamine-hydrolyzing) (EC 6.3.5.2). Genes: guaA (NCCP1664_02520, A0A5A7NLH8)
  XMP + L-glutamine + ATP + H2O = GMP + L-glutamate + AMP + diphosphate + 2 H(+) [RHEA:11680]
